# Phytohormone action > ethylene > biosynthesis > 1-aminocyclopropane-1-carboxylate (ACC) oxidase

Organism: Schrenkiella parvula
Source: MapMan bin assignment (PLAZA 5.0)

Genes assigned to this bin (5):
- Sp1g10680
- Sp3g32970
- SpUn0981_0010
- Sp5g32510
- Sp1g03890

Identifier: 11.5.1.2
Parent bin: Phytohormone action > ethylene > biosynthesis
